# Methane metabolism - Xanthomonas campestris pv. campestris ATCC 33913
KEGG pathway xcc00680
Organism: Xanthomonas campestris pv. campestris ATCC 33913 (Prokaryotes > Bacteria > other Gammaproteobacteria > Xanthomonas)
Genes are placed on KEGG's reference pathway by orthology. The organism may not use every step.
Class: Metabolism > Energy metabolism

Methane is metabolized principally by methanotrophs and methanogens in the global carbon cycle. Methanotrophs consume methane as the only source of carbon, while methanogens produce methane as a metabolic byproduct. Methylotrophs, which are microorganisms that can obtain energy for growth by oxidizing one-carbon compounds, such as methanol and methane, are situated between methanotrophs and methanogens. Methanogens can obtain energy for growth by converting a limited number of substrates to methane under anaerobic conditions. Three types of methanogenic pathways are known: CO2 to methane, methanol to methane, and acetate to methane. Methanogens use 2-mercaptoethanesulfonate (CoM; coenzyme M) as the terminal methyl carrier in methanogenesis and have four enzymes for CoM biosynthesis. Coenzyme B-Coenzyme M heterodisulfide reductase (Hdr), requiring for the final reaction steps of methanogenic pathway, is divided into two types: cytoplasmic HdrABC in most methanogens and membrane-bound HdrED in Methanosarcina species. In methanotrophs and methyltrophs methane is oxidized to form formaldehyde, which is at the diverging point for further oxidation to CO2 for energy source and assimilation for biosynthesis. There are three pathways that convert formaldehyde to C2 or C3 compounds: serine pathway, ribulose monophosphate pathway, and xylulose monophosphate pathway. The first two pathways are found in prokaryotes and the third is found in yeast. As a special case of methylotrophs, various amines can be used as carbon sources in trimethylamine metabolism.

Serine biosynthesis, glycerate-3P => serine (module M00020, partly present)
1) 3-Phospho-D-glycerate => 3-Phosphonooxypyruvate. 3-Phospho-D-glycerate + NAD+ <=> 3-Phosphonooxypyruvate + NADH + H+ (R01513, EC 1.1.1.95). Catalysed by D-3-phosphoglycerate dehydrogenase / 2-oxoglutarate reductase: serA (XCC0020), serA (XCC1825).
2) 3-Phosphonooxypyruvate => O-Phospho-L-serine. O-Phospho-L-serine + 2-Oxoglutarate <=> 3-Phosphonooxypyruvate + L-Glutamate (R04173, EC 2.6.1.52). Catalysed by phosphoserine aminotransferase: serC (XCC1589).
3) O-Phospho-L-serine => L-Serine. Reaction R00582. No gene is listed for this step.

Further reactions
Glycine => L-Serine. 5,10-Methylenetetrahydrofolate + Glycine + H2O <=> Tetrahydrofolate + L-Serine (R00945, EC 2.1.2.1). Catalysed by glycine hydroxymethyltransferase: glyA (XCC0690).
2-Phospho-D-glycerate <=> Phosphoenolpyruvate. 2-Phospho-D-glycerate <=> Phosphoenolpyruvate + H2O (R00658, EC 4.2.1.11). Catalysed by enolase 1/2/3: eno (XCC1700).
Phosphoenolpyruvate => Oxaloacetate. Orthophosphate + Oxaloacetate <=> H2O + Phosphoenolpyruvate + CO2 (R00345, EC 4.1.1.31). Catalysed by phosphoenolpyruvate carboxylase: ppc (XCC0754).
Oxaloacetate => (S)-Malate. (S)-Malate + NAD+ <=> Oxaloacetate + NADH + H+ (R00342, EC 1.1.1.37). Catalysed by malate dehydrogenase: mdh (XCC0928).
Acetate <=> Acetyl-CoA. ATP + Acetate + CoA <=> AMP + Diphosphate + Acetyl-CoA (R00235, EC 6.2.1.1). Catalysed by acetyl-CoA synthetase: acs (XCC4060).
(2R)-3-Sulfolactate => 3-Sulfopyruvate. (2R)-3-Sulfolactate + NAD+ <=> 3-Sulfopyruvate + NADH + H+ (R07136, EC 1.1.1.37). Catalysed by malate dehydrogenase: mdh.
Glycerone phosphate <=> D-Fructose 1,6-bisphosphate. D-Fructose 1,6-bisphosphate <=> Glycerone phosphate + D-Glyceraldehyde 3-phosphate (R01068, EC 4.1.2.13). Catalysed by fructose-bisphosphate aldolase, class I: XCC3185.
D-Fructose 1,6-bisphosphate => D-Fructose 6-phosphate. D-Fructose 1,6-bisphosphate + H2O <=> D-Fructose 6-phosphate + Orthophosphate (R00762, EC 3.1.3.11). Catalysed by fructose-1,6-bisphosphatase I: cbbFC (XCC0096).
D-Fructose 6-phosphate => D-Fructose 1,6-bisphosphate. ATP + D-Fructose 6-phosphate <=> ADP + D-Fructose 1,6-bisphosphate (R00756, EC 2.7.1.11). Catalysed by ATP-dependent phosphofructokinase / diphosphate-dependent phosphofructokinase: pfkA (XCC3292).
Methanol => Formaldehyde. Methanol + 2 Ferricytochrome cL <=> Formaldehyde + 2 Ferrocytochrome cL + 2 H+ (R01146, EC 1.1.2.10). Catalysed by lanthanide-dependent methanol dehydrogenase: mxaF (XCC3482).
L-Serine => 5,10-Methylenetetrahydromethanopterin. L-Serine + 5,6,7,8-Tetrahydromethanopterin <=> 5,10-Methylenetetrahydromethanopterin + Glycine + H2O (R09099, EC 2.1.2.1). Catalysed by glycine hydroxymethyltransferase: glyA.
2-Phospho-D-glycerate <=> 3-Phospho-D-glycerate (R01518, EC 5.4.2.11). Catalysed by 2,3-bisphosphoglycerate-dependent phosphoglycerate mutase: XCC0747, gpm (XCC2712).
Formate => CO2. Formate + NAD+ <=> H+ + CO2 + NADH (R00519, EC 1.17.1.9). Catalysed by formate dehydrogenase major subunit: XCC2664.
Pyruvate => Phosphoenolpyruvate. ATP + Pyruvate + H2O <=> AMP + Phosphoenolpyruvate + Orthophosphate (R00199, EC 2.7.9.2). Catalysed by pyruvate, water dikinase: ppsA (XCC2166).
Formaldehyde <=> S-(Hydroxymethyl)glutathione. Glutathione + Formaldehyde <=> S-(Hydroxymethyl)glutathione (R06982, EC 4.4.1.22). Catalysed by S-(hydroxymethyl)glutathione synthase: XCC3388.
S-(Hydroxymethyl)glutathione => S-Formylglutathione. S-(Hydroxymethyl)glutathione + NAD+ <=> S-Formylglutathione + NADH + H+ (R06983, EC 1.1.1.284). Catalysed by S-(hydroxymethyl)glutathione dehydrogenase / alcohol dehydrogenase: XCC3389, adhC (XCC3475).
S-Formylglutathione => Formate. S-Formylglutathione + H2O <=> Formate + Glutathione (R00527, EC 3.1.2.12). Catalysed by S-formylglutathione hydrolase: XCC3387.

Compounds on the reference map, across all species
CO2; Pyruvate; Acetyl-CoA; Acetate; Oxaloacetate; Glycine; Glyoxylate; Formate; L-Serine; Formaldehyde; Phosphoenolpyruvate; L-Tyrosine; D-Fructose 6-phosphate; Tetrahydrofolate; Glycerone phosphate; D-Glyceraldehyde 3-phosphate; Methanol; 5,10-Methylenetetrahydrofolate; (S)-Malate; Hydroxypyruvate; Glycerone; 3-Phospho-D-glycerate; D-Ribulose 5-phosphate; Methylamine; Acetyl phosphate; D-Xylulose 5-phosphate; CO; D-Glycerate; 2-Oxoadipate; D-Fructose 1,6-bisphosphate; Tyramine; Dimethylamine; Trimethylamine; Sulfoacetaldehyde; 2-Phospho-D-glycerate; Methanofuran; Coenzyme F420; Formylmethanofuran; O-Phospho-L-serine; S-Formylglutathione; N-Methyl-L-glutamate; Reduced coenzyme F420; Trimethylamine N-oxide; 5,6,7,8-Tetrahydromethanopterin; 5-Formyl-5,6,7,8-tetrahydromethanopterin; Methane; 3-Phosphonooxypyruvate; Coenzyme M; 2-(Methylthio)ethanesulfonate; 5,10-Methenyltetrahydromethanopterin; L-Malyl-CoA; 5,10-Methylenetetrahydromethanopterin; 5-Methyl-5,6,7,8-tetrahydromethanopterin; Coenzyme B; 5-Amino-6-(1-D-ribitylamino)uracil; Coenzyme M 7-mercaptoheptanoylthreonine-phosphate heterodisulfide; 3-Sulfopyruvate; D-arabino-Hex-3-ulose 6-phosphate; (2R)-O-Phospho-3-sulfolactate; (2R)-3-Sulfolactate; S-(Hydroxymethyl)glutathione; (R)-(Homo)2-citrate; 2-Oxopimelate; 2-Oxosuberate; 7-Oxoheptanoic acid; 7-Mercaptoheptanoic acid; 7-Mercaptoheptanoylthreonine; (-)-threo-Iso(homo)2-citrate; (R)-(Homo)3-citrate; (-)-threo-Iso(homo)3-citrate; 5-Methyl-H4SPT; Tetrahydrosarcinapterin; Coenzyme F420-3; Coenzyme F420-1; Coenzyme F420-0; 7,8-Didemethyl-8-hydroxy-5-deazariboflavin; (2S)-Lactyl-2-diphospho-5'-guanosine; (2S)-2-Phospholactate; cis-(Homo)2-aconitate; cis-(Homo)3-aconitate; gamma-Glutamyltyramine; (5-Formylfuran-3-yl)methyl phosphate; [5-(Aminomethyl)furan-3-yl]methyl phosphate; [5-(Aminomethyl)furan-3-yl]methyl diphosphate; (4-{4-[2-(gamma-L-Glutamylamino)ethyl]phenoxymethyl}furan-2-yl)methanamine; 5-Amino-5-(4-hydroxybenzyl)-6-(D-ribitylimino)-5,6-dihydrouracil; Dehydro coenzyme F420-0; Enolpyruvoyl-2-diphospho-5'-guanosine

Related pathways
Glycolysis / Gluconeogenesis; Pentose phosphate pathway; Glycine, serine and threonine metabolism; Lysine biosynthesis; Glyoxylate and dicarboxylate metabolism; Other carbon fixation pathways; Riboflavin metabolism; Folate biosynthesis; Nitrogen metabolism; Sulfur metabolism
